Fatty acid biosynthesis in Oligella urethralis DNF00040

Class: Lipid metabolism. Proteins placed by automatic annotation (unreviewed entries).

Member: enoyl-[acyl-carrier-protein] reductase (NADH) (EC 1.3.1.9). Genes: HMPREF2130_01610 (A0A095ZCE3), HMPREF2130_07655 (A0A096BAB8)
  a 2,3-saturated acyl-[ACP] + NAD(+) = a (2E)-enoyl-[ACP] + NADH + H(+) [RHEA:10240]
Member: beta-ketoacyl-[acyl-carrier-protein] synthase III (EC 2.3.1.180). Genes: fabH (HMPREF2130_05790, A0A095Z8H0)
  malonyl-[ACP] + acetyl-CoA + H(+) = 3-oxobutanoyl-[ACP] + CO2 + CoA [RHEA:12080]
Member: 3-oxoacyl-[acyl-carrier-protein] reductase (EC 1.1.1.100). Genes: fabG (HMPREF2130_05800, A0A095Z7J1)
  a (3R)-hydroxyacyl-[ACP] + NADP(+) = a 3-oxoacyl-[ACP] + NADPH + H(+) [RHEA:17397]
Member: beta-ketoacyl-[acyl-carrier-protein] synthase I (EC 2.3.1.41); beta-ketoacyl-[acyl-carrier-protein] synthase II (EC 2.3.1.179). Genes: HMPREF2130_05810 (A0A095Z7E4)
  a fatty acyl-[ACP] + malonyl-[ACP] + H(+) = a 3-oxoacyl-[ACP] + holo-[ACP] + CO2 [RHEA:22836]
  (9Z)-hexadecenoyl-[ACP] + malonyl-[ACP] + H(+) = 3-oxo-(11Z)-octadecenoyl-[ACP] + holo-[ACP] + CO2 [RHEA:55040]
Other members. Genes: HMPREF2130_03660 (A0A095Z9U6), acpP (HMPREF2130_05805, A0A096BBV5)
